A KEGG organism pathway
Organism: Bradyrhizobium arachidis (Prokaryotes > Bacteria > Alphaproteobacteria > Bradyrhizobium)
Projected from a reference pathway through KEGG orthologs, so not all of it need apply to this organism.

Reaction sequence 1:
(1) Pyruvate + Thiamin diphosphate => 2-(alpha-Hydroxyethyl)thiamine diphosphate. Pyruvate + Thiamin diphosphate <=> 2-(alpha-Hydroxyethyl)thiamine diphosphate + CO2 (R00014, EC 1.2.4.1). Catalysed by pyruvate dehydrogenase E1 component subunit alpha: pdhA (WN72_26895); pyruvate dehydrogenase E1 component subunit beta: WN72_26890; pyruvate dehydrogenase E1 component: WN72_15480, WN72_44365.
(2) 2-(alpha-Hydroxyethyl)thiamine diphosphate + Enzyme N6-(lipoyl)lysine <=> [Dihydrolipoyllysine-residue acetyltransferase] S-acetyldihydrolipoyllysine + Thiamin diphosphate (R03270, EC 1.2.4.1). Catalysed by pyruvate dehydrogenase E1 component subunit alpha: pdhA; pyruvate dehydrogenase E1 component subunit beta: WN72_26890; pyruvate dehydrogenase E1 component: WN72_15480, WN72_44365.
(3) [Dihydrolipoyllysine-residue acetyltransferase] S-acetyldihydrolipoyllysine <=> Acetyl-CoA + Enzyme N6-(dihydrolipoyl)lysine. Acetyl-CoA + Enzyme N6-(dihydrolipoyl)lysine <=> CoA + [Dihydrolipoyllysine-residue acetyltransferase] S-acetyldihydrolipoyllysine (R02569, EC 2.3.1.12). Catalysed by pyruvate dehydrogenase E2 component (dihydrolipoyllysine-residue acetyltransferase): WN72_26875, WN72_44360.
* Alternative to steps 1-3: Pyruvate => Acetyl-CoA. Pyruvate + CoA + NAD+ <=> Acetyl-CoA + CO2 + NADH + H+ (R00209, EC 1.2.1.104). Catalysed by pyruvate dehydrogenase E1 component subunit alpha: pdhA; pyruvate dehydrogenase E1 component subunit beta: WN72_26890; pyruvate dehydrogenase E1 component: WN72_15480, WN72_44365; dihydrolipoyl dehydrogenase: WN72_02045, lpdA (WN72_26865), lpdA (WN72_40120), lpdA (WN72_44355); pyruvate dehydrogenase E2 component (dihydrolipoyllysine-residue acetyltransferase): WN72_26875, WN72_44360. Alternatively: 2 Reduced ferredoxin + Acetyl-CoA + CO2 + 2 H+ <=> 2 Oxidized ferredoxin + Pyruvate + CoA (R01196, EC 1.2.7.11). Catalysed by 2-oxoglutarate/2-oxoacid ferredoxin oxidoreductase subunit alpha: WN72_38590; 2-oxoglutarate/2-oxoacid ferredoxin oxidoreductase subunit beta: WN72_38600.
(4) Enzyme N6-(dihydrolipoyl)lysine <=> Enzyme N6-(lipoyl)lysine. Enzyme N6-(dihydrolipoyl)lysine + NAD+ <=> Enzyme N6-(lipoyl)lysine + NADH + H+ (R07618, EC 1.8.1.4). Catalysed by dihydrolipoyl dehydrogenase: WN72_02045, lpdA.

Reaction sequence 2:
(1) Acetyl-CoA <=> Acetyl phosphate. Acetyl-CoA + Orthophosphate <=> CoA + Acetyl phosphate (R00230, EC 2.3.1.8). Catalysed by phosphate acetyltransferase: WN72_18310.
(2) Acetyl phosphate <=> Acetate. ATP + Acetate <=> ADP + Acetyl phosphate (R00315, EC 2.7.2.1). Catalysed by acetate kinase: WN72_12805, WN72_18315.

Reaction sequence 3:
(1) Phosphoenolpyruvate + CO2 => Oxaloacetate. Orthophosphate + Oxaloacetate <=> H2O + Phosphoenolpyruvate + CO2 (R00345, EC 4.1.1.31). Catalysed by phosphoenolpyruvate carboxylase: WN72_16180.
(2) Oxaloacetate <=> (S)-Malate. (S)-Malate + NAD+ <=> Oxaloacetate + NADH + H+ (R00342, EC 1.1.1.37). Catalysed by malate dehydrogenase: mdh (WN72_02010).

Reaction sequence 4:
(1) (S)-Malate <=> Pyruvate + CO2. (S)-Malate + NADP+ <=> Pyruvate + CO2 + NADPH + H+ (R00216, EC 1.1.1.40). Catalysed by malate dehydrogenase (oxaloacetate-decarboxylating)(NADP+): WN72_22440, WN72_37020.
(2) Pyruvate <=> Phosphoenolpyruvate. ATP + Pyruvate + Orthophosphate <=> AMP + Phosphoenolpyruvate + Diphosphate (R00206, EC 2.7.9.1). Catalysed by pyruvate, orthophosphate dikinase: WN72_12920.

Further reactions:
* Phosphoenolpyruvate => Pyruvate. ATP + Pyruvate <=> ADP + Phosphoenolpyruvate (R00200, EC 2.7.1.40). Catalysed by pyruvate kinase: pyk (WN72_07185).
* Acetyl phosphate => Acetate. Acetyl phosphate + H2O <=> Acetate + Orthophosphate (R00317, EC 3.6.1.7). Catalysed by acylphosphatase: WN72_29395.
* Acetate <=> Acetyl-CoA. ATP + Acetate + CoA <=> ADP + Acetyl-CoA + Orthophosphate (R00229, EC 6.2.1.13). Catalysed by acetate---CoA ligase (ADP-forming): WN72_03305, WN72_03945, WN72_35040.
* Acetate <=> Acetyl adenylate. ATP + Acetate <=> Diphosphate + Acetyl adenylate (R00316, EC 6.2.1.1). Catalysed by acetyl-CoA synthetase: WN72_01225, acs (WN72_01400), WN72_21315, WN72_41890.
* Acetyl adenylate <=> Acetyl-CoA. Acetyl adenylate + CoA <=> AMP + Acetyl-CoA (R00236, EC 6.2.1.1). Catalysed by acetyl-CoA synthetase: WN72_01225, acs, WN72_21315, WN72_41890.
* Acetyl-CoA => Acetoacetyl-CoA. 2 Acetyl-CoA <=> CoA + Acetoacetyl-CoA (R00238, EC 2.3.1.16, 2.3.1.9). Catalysed by acetyl-CoA C-acetyltransferase: WN72_02845, WN72_06095, WN72_12235, WN72_16085, WN72_21110, WN72_21265, WN72_29735, WN72_34425, WN72_35245, WN72_35545, WN72_42075, WN72_43805, WN72_45490.
* Acetyl-CoA => (R)-2-Hydroxybutane-1,2,4-tricarboxylate. Acetyl-CoA + H2O + 2-Oxoglutarate <=> (R)-2-Hydroxybutane-1,2,4-tricarboxylate + CoA (R00271, EC 2.3.3.14). Catalysed by homocitrate synthase NifV: nifV (WN72_08700).
* Acetyl-CoA => (S)-Malate. (S)-Malate + CoA <=> Acetyl-CoA + H2O + Glyoxylate (R00472, EC 2.3.3.9). Catalysed by malate synthase: WN72_06470.
* Oxaloacetate => Pyruvate. Oxaloacetate <=> Pyruvate + CO2 (R00217, EC 4.1.1.112). Catalysed by oxaloacetate decarboxylase: WN72_29400.
* Pyruvate => Acetate. Pyruvate + Ubiquinone + H2O <=> Acetate + Ubiquinol + CO2 (R03145, EC 1.2.5.1). Catalysed by pyruvate dehydrogenase (quinone): WN72_13560.
* Acetyl-CoA => Malonyl-CoA. ATP + Acetyl-CoA + HCO3- <=> ADP + Orthophosphate + Malonyl-CoA (R00742, EC 6.4.1.2). Catalysed by acetyl-CoA carboxylase, biotin carboxylase subunit: accC (WN72_23610); acetyl-CoA carboxylase carboxyl transferase subunit alpha: WN72_03050; acetyl-CoA carboxylase carboxyl transferase subunit beta: WN72_00445; acetyl-CoA carboxylase biotin carboxyl carrier protein: WN72_23615.
* Acetyl-CoA <=> Acetate. Acetyl-CoA + Propanoate <=> Acetate + Propanoyl-CoA (R00928, EC 2.8.3.1). Catalysed by propionate CoA-transferase: WN72_19535, WN72_47180.
* Acetyl-CoA => alpha-Isopropylmalate. alpha-Isopropylmalate + CoA <=> Acetyl-CoA + 3-Methyl-2-oxobutanoic acid + H2O (R01213, EC 2.3.3.13). Catalysed by 2-isopropylmalate synthase: WN72_20370, WN72_36825.
* (R)-Lactate => Pyruvate. (R)-Lactate + 2 Ferricytochrome c <=> Pyruvate + 2 Ferrocytochrome c + 2 H+ (R00197, EC 1.1.2.4). Catalysed by D-lactate dehydrogenase (cytochrome): WN72_18050, WN72_35445, WN72_37475.
* Oxaloacetate <=> Phosphoenolpyruvate. ATP + Oxaloacetate <=> ADP + Phosphoenolpyruvate + CO2 (R00341, EC 4.1.1.49). Catalysed by phosphoenolpyruvate carboxykinase (ATP): WN72_45565.
* Phosphoenolpyruvate => Pyruvate. Nucleoside triphosphate + Pyruvate <=> NDP + Phosphoenolpyruvate (R02320, EC 2.7.1.40). Catalysed by pyruvate kinase: pyk.
* (S)-Malate <=> Fumarate. (S)-Malate <=> Fumarate + H2O (R01082, EC 4.2.1.2). Catalysed by fumarate hydratase, class I: WN72_32225; fumarate hydratase, class II: fumC (WN72_18665), fumC (WN72_37260).
* (S)-Malate <=> Oxaloacetate. (S)-Malate + FAD <=> Oxaloacetate + FADH2 (R01257, EC 1.1.5.4). Catalysed by malate dehydrogenase (quinone): mqo (WN72_18675).
* (S)-Lactate => Pyruvate. (S)-Lactate + 2 Ferricytochrome c <=> Pyruvate + 2 Ferrocytochrome c + 2 H+ (R00196, EC 1.1.2.3). Catalysed by L-lactate dehydrogenase (cytochrome): WN72_42125.
* Acetaldehyde <=> Acetate. Acetaldehyde + NAD+ + H2O <=> Acetate + NADH + H+ (R00710, EC 1.2.1.3). Catalysed by aldehyde dehydrogenase (NAD+): WN72_15485, WN72_20265, WN72_43215.
* Acetaldehyde <=> Acetate. Acetaldehyde + NADP+ + H2O <=> Acetate + NADPH + H+ (R00711, EC 1.2.1.-). Catalysed by aldehyde dehydrogenase: WN72_26905.
* Ethanol <=> Acetaldehyde. Ethanol + NAD+ <=> Acetaldehyde + NADH + H+ (R00754, EC 1.1.1.1). Catalysed by S-(hydroxymethyl)glutathione dehydrogenase / alcohol dehydrogenase: WN72_34690, WN72_44890; alcohol dehydrogenase, propanol-preferring: WN72_15255, WN72_22135, WN72_31570.
* (R)-S-Lactoylglutathione => (R)-Lactate. (R)-S-Lactoylglutathione + H2O <=> Glutathione + (R)-Lactate (R01736, EC 3.1.2.6). Catalysed by hydroxyacylglutathione hydrolase: gloB (WN72_02865), WN72_41510, WN72_47105.
* (R)-Lactaldehyde <=> Methylglyoxal. (R)-Lactaldehyde + NAD+ <=> Methylglyoxal + NADH + H+ (R02527, EC 1.1.1.79). Catalysed by glyoxylate/hydroxypyruvate reductase: WN72_06990, WN72_38405.
* (R)-S-Lactoylglutathione <=> Methylglyoxal. (R)-S-Lactoylglutathione <=> Glutathione + Methylglyoxal (R02530, EC 4.4.1.5). Catalysed by lactoylglutathione lyase: WN72_24295, WN72_29685, WN72_42605.
* Ethanol <=> Acetaldehyde. Ethanol + 2 Ferricytochrome c <=> 2 Ferrocytochrome c + Acetaldehyde + 2 H+ (R05198, EC 1.1.2.8). Catalysed by alcohol dehydrogenase (cytochrome c): WN72_34645, WN72_34715.

This pathway is Pyruvate metabolism - Bradyrhizobium arachidis.
KEGG pathway barh00620
Class: Metabolism > Carbohydrate metabolism

Modules complete in this genome:
* Phosphate acetyltransferase-acetate kinase pathway, acetyl-CoA => acetate (M00579)
* CAM (Crassulacean acid metabolism), dark (M00168)
* Pyruvate oxidation, pyruvate => acetyl-CoA (M00307)
* CAM (Crassulacean acid metabolism), light (M00169)
